# Nucleotide metabolism > purines > phosphotransfers > guanylate kinase

Organism: Ostreococcus lucimarinus
Source: MapMan bin assignment (Mercator4 X4, Ensembl Plants 39)

Genes assigned to this bin (1):
- OSTLU_17617 (predicted protein)

Identifier: 6.1.3.2
Parent bin: Nucleotide metabolism > purines > phosphotransfers
